Pathway: Naphthalene degradation - Streptococcus parasanguinis ATCC 15912
KEGG pathway scp00626
Organism: Streptococcus parasanguinis ATCC 15912 (Prokaryotes > Bacteria > Bacilli > Streptococcus)
Genes are placed on KEGG's reference pathway by orthology. The organism may not use every step.
Class: Metabolism > Xenobiotics biodegradation and metabolism

[Reactions]
  1-Hydroxymethylnaphthalene => 1-Naphthaldehyde. 1-Hydroxymethylnaphthalene + NAD+ <=> 1-Naphthaldehyde + NADH + H+ (R06917, EC 1.1.1.1). Catalysed by acetaldehyde dehydrogenase / alcohol dehydrogenase: adh (HMPREF0833_11529); alcohol dehydrogenase, propanol-preferring: adhP (HMPREF0833_11960).
  (2-Naphthyl)methanol => 2-Naphthaldehyde. (2-Naphthyl)methanol + NAD+ <=> 2-Naphthaldehyde + NADH + H+ (R06927, EC 1.1.1.1). Catalysed by acetaldehyde dehydrogenase / alcohol dehydrogenase: adh; alcohol dehydrogenase, propanol-preferring: adhP.

[Compounds on the reference map, across all species]
Catechol; Succinyl-CoA; 2,5-Dihydroxybenzoate; Salicylate; Naphthalene; (2-Naphthyl)methanol; 2,3-Dihydroxytoluene; Naphthalene-1,2-diol; 1-Hydroxy-2-naphthoate; cis-1,2-Dihydronaphthalene-1,2-diol; Salicylaldehyde; trans-o-Hydroxybenzylidenepyruvate; 2-Hydroxychromene-2-carboxylate; 4-Methylcatechol; 1-Methylnaphthalene; cis-1,2-Dihydroxy-1,2-dihydro-8-methylnaphthalene; 1,2-Dihydroxy-8-methylnaphthalene; 2-Hydroxy-8-methylchromene-2-carboxylate; 2-Hydroxy-3-methylbenzalpyruvate; 3-Methylsalicylaldehyde; 3-Methylsalicylate; 1-Hydroxymethylnaphthalene; 1-Naphthaldehyde; 1-Naphthoic acid; cis-1,2-Dihydroxy-1,2-dihydro-8-carboxynaphthalene; 1,2-Dihydroxy-8-carboxynaphthalene; 2-Carboxy-2-hydroxy-8-carboxychromene; 2-Hydroxy-3-carboxybenzalpyruvate; 3-Formylsalicylic acid; 2-Hydroxyisophthalic acid; 2-Methylnaphthalene; 2-Naphthaldehyde; 4-Formylsalicylic acid; 2-Naphthoic acid; cis-1,2-Dihydroxy-1,2-dihydro-7-methylnaphthalene; 4-Methylsalicylate; cis-1,2-Dihydroxy-1,2-dihydro-7-hydroxymethylnaphthalene; 1,2-Dihydroxy-7-hydroxymethylnaphthalene; 2-Hydroxy-7-hydroxymethylchromene-2-carboxylate; 2-Hydroxy-4-hydroxymethylbenzalpyruvate; 4-Hydroxymethylsalicylaldehyde; 4-Hydroxymethylsalicylate; 4-Hydroxymethylcatechol; 5,6,7,8-Tetrahydro-2-naphthoic acid; cis-2-Carboxycyclohexyl-acetic acid; Decahydro-2-naphthoic acid; Tetralin; 2-Naphtylmethylsuccinic acid; Naphthyl-2-methyl-succinyl-CoA; Naphthyl-2-methylene-succinyl-CoA; Naphthyl-2-hydroxymethyl-succinyl CoA; Naphthyl-2-oxomethyl-succinyl-CoA; 2-Naphthoyl-CoA; 1,6-Naphthalenedisulfonic acid; 2,6-Naphthalenedisulfonic acid; 1,2-Dihydroxynaphthalene-6-sulfonate; (Z)-4-(2-Hydroxy-5-sulfonatophenyl)-2-oxo-3-butenoate; 5-Sulfosalicylate; 1-Naphthalenesulfonic acid; 2-Naphthalenesulfonic acid
